A KEGG organism pathway
Organism: Rhopalosiphum maidis (corn leaf aphid) (Eukaryotes > Animals > Insects > other Insecta)
Genes are placed on KEGG's reference pathway by orthology. The organism may not use every step.

Reactions:
  Retinoate => all-trans-Retinoyl-beta-glucuronide. Retinoate + UDP-glucuronate <=> all-trans-Retinoyl-beta-glucuronide + UDP (R02902, EC 2.4.1.17). Catalysed by glucuronosyltransferase: 113561305, 113561315, 113552396, 113556688, 113549983, 113560496, 113552397, 113556852, 113556853, 113560584, 113560639, 113552573, 113550380, 113554868, 113554869, 113556063, 113556148, 113550570, 113551743, 113551744, 113551745, 113556207, 113556215, 113558472, 113558491, 113551808, 113552921, 113556224, 113556227, 113556258, 113561047, 113550684, 113551960, 113553063.
  9-cis-Retinol <=> 9-cis-Retinal. 9-cis-Retinol + NADP+ <=> 9-cis-Retinal + NADPH + H+ (R08383, EC 1.1.1.-). Catalysed by dehydrogenase/reductase SDR family member 4: Dhrs4 (113557158); retinol dehydrogenase 12: 113550682, 113554021, 113555286.
  Retinol <=> Retinal. Retinol + NAD+ <=> Retinal + NADH + H+ (R02124, EC 1.1.1.1, 1.1.1.105). Catalysed by S-(hydroxymethyl)glutathione dehydrogenase / alcohol dehydrogenase: Fdh (113559445); all-trans-retinol dehydrogenase (NAD+): 113554535, 113553673, 113553798, 113552930, 113548825.
  Retinol <=> Retinal. Retinol + NADP+ <=> Retinal + NADPH + H+ (R08379, EC 1.1.1.300). Catalysed by dehydrogenase/reductase SDR family member 4: Dhrs4; retinol dehydrogenase 12: 113550682, 113554021, 113555286; retinol dehydrogenase 13: 113556089.

Name of this pathway: Retinol metabolism - Rhopalosiphum maidis (corn leaf aphid)
KEGG pathway rmd00830
Class: Metabolism > Metabolism of cofactors and vitamins
